Taurine and hypotaurine metabolism - Hylobates moloch (silvery gibbon)
KEGG pathway hmh00430
Organism: Hylobates moloch (silvery gibbon) (Eukaryotes > Animals > Mammals > Primates)
Genes are placed on KEGG's reference pathway by orthology. The organism may not use every step.
Class: Metabolism > Metabolism of other amino acids

## Reactions
- L-Cysteine => 3-Sulfino-L-alanine. L-Cysteine + Oxygen <=> 3-Sulfino-L-alanine (R00893, EC 1.13.11.20). Catalysed by cysteine dioxygenase: CDO1 (116470918).
- L-Cysteate => Taurine. L-Cysteate <=> Taurine + CO2 (R01682, EC 4.1.1.15, 4.1.1.29). Catalysed by glutamate decarboxylase: GAD2 (116462434), GAD1 (116810675); sulfinoalanine decarboxylase / aspartate 1-decarboxylase: GADL1 (116472362), CSAD (116481015).
- Taurine => 5-L-Glutamyl-taurine. (5-L-Glutamyl)-peptide + Taurine <=> Peptide + 5-L-Glutamyl-taurine (R01687, EC 2.3.2.2). Catalysed by gamma-glutamyltranspeptidase / glutathione hydrolase: GGT6 (116458591), GGT7 (116461057); gamma-glutamyltranspeptidase / glutathione hydrolase / leukotriene-C4 hydrolase: 116459202, GGT5 (116459206).
- Taurine => Taurocholate. Choloyl-CoA + Taurine <=> CoA + Taurocholate (R03720, EC 2.3.1.65). Catalysed by bile acid-CoA:amino acid N-acyltransferase: BAAT (116475340).
- 3-Sulfino-L-alanine => Hypotaurine. 3-Sulfino-L-alanine <=> Hypotaurine + CO2 (R02466, EC 4.1.1.15, 4.1.1.29). Catalysed by glutamate decarboxylase: GAD2, GAD1; sulfinoalanine decarboxylase / aspartate 1-decarboxylase: GADL1, CSAD.
- Hypotaurine => Taurine. Hypotaurine + NADPH + H+ + Oxygen <=> Taurine + NADP+ + H2O (R12959, EC 1.8.1.-). Catalysed by dimethylaniline monooxygenase (N-oxide forming) / hypotaurine monooxygenase: FMO5 (116468005), 116472300, FMO3 (116472301), FMO4 (116473244), FMO1 (116473245), FMO2 (116473247).
- Cysteamine => Hypotaurine. Cysteamine + Oxygen <=> Hypotaurine (R02467, EC 1.13.11.19). Catalysed by cysteamine dioxygenase: ADO (116458491).
